A KEGG organism pathway
Organism: Pseudomonas fortuita (Prokaryotes > Bacteria > other Gammaproteobacteria > Pseudomonas)
The steps and any description are KEGG's general ones. This genome's genes are matched to them by orthology.

Reactions:
L-Methionine => S-Adenosyl-L-methionine. Orthophosphate + Diphosphate + S-Adenosyl-L-methionine <=> ATP + L-Methionine + H2O (R00177, EC 2.5.1.6). Catalysed by S-adenosylmethionine synthetase: metK (OZ911_26490).
cis-beta-D-Glucosyl-2-hydroxycinnamate => cis-2-Hydroxycinnamate. cis-beta-D-Glucosyl-2-hydroxycinnamate + H2O <=> cis-2-Hydroxycinnamate + D-Glucose (R04998, EC 3.2.1.21). Catalysed by beta-glucosidase: bglX (OZ911_23140).
3-Dehydroshikimate => 3,5-Dehydroshikimate. 3-Dehydroshikimate + NADP+ <=> 3,5-Dehydroshikimate + NADPH + H+ (R12885, EC 1.1.1.25). Catalysed by shikimate dehydrogenase: aroE (OZ911_00350), aroE (OZ911_10765), OZ911_17385.

The pathway described above: Biosynthesis of various plant secondary metabolites - Pseudomonas fortuita
KEGG pathway pfou00999
Class: Metabolism > Biosynthesis of other secondary metabolites
